One subsystem of KBase model GCF_000204415.1, a genome-scale metabolic model of Methanothrix soehngenii GP6: 11 reactions and 7 genes.
The model file names no subsystems; reactions are grouped by the subsystem or pathway that their identifiers have in BiGG, VMH, KEGG or MetaCyc, so a group may be only a fragment of its pathway.

1. L-aspartate:NAD+ oxidoreductase (deaminating), EC 1.4.1.21
   NAD + L-Aspartate => NADH + 2 H+ + Iminoaspartate  (cytosol)
   Genes: MCON_RS05025
   KEGG R07410

2. glycerone phosphate:iminosuccinate alkyltransferase (cyclizing), EC 2.5.1.72
   Glycerone-phosphate + Iminoaspartate => 2 H2O + Phosphate + Quinolinate  (cytosol)
   Genes: nadA [MCON_RS11760]
   KEGG R04292

3. Nicotinate-nucleotide:pyrophosphate phosphoribosyltransferase (carboxylating), EC 2.4.2.19
   H+ + PRPP + Quinolinate => CO2 + PPi + Nicotinate ribonucleotide  (cytosol)
   Genes: nadC [MCON_RS05030]
   KEGG R03348

4. ATP:nicotinamide-nucleotide adenylyltransferase, EC 2.7.7.1, 2.7.7.18
   ATP + Nicotinate ribonucleotide => PPi + Deamido-NAD  (cytosol)
   KEGG R03005

5. Deamido-NAD+:L-glutamine amido-ligase (AMP-forming), EC 6.3.5.1
   H2O + ATP + L-Glutamine + Deamido-NAD => NAD + PPi + AMP + L-Glutamate + 2 H+  (cytosol)
   Genes: MCON_RS08020
   KEGG R00257

6. deamido-NAD+:ammonia ligase (AMP-forming), EC 6.3.1.5, 6.3.5.1
   ATP + NH3 + Deamido-NAD => NAD + PPi + AMP + 2 H+  (cytosol)
   Genes: MCON_RS08020
   KEGG R00189

7. Nicotinamide amidohydrolase, EC 3.5.1.19, 3.5.1.4
   H2O + Nicotinamide <=> NH3 + Niacin  (cytosol)
   Genes: MCON_RS07580
   KEGG R01268

8. L-aspartate:NADP+ oxidoreductase (deaminating), EC 1.4.1.21
   NADP + L-Aspartate => NADPH + 2 H+ + Iminoaspartate  (cytosol)
   Genes: MCON_RS05025
   KEGG R07407

9. ATP:NAD+ 2'-phosphotransferase, EC 2.7.1.23
   ATP + NAD <=> NADP + ADP + H+  (cytosol)
   Genes: MCON_RS08895
   KEGG R00104

10. nicotinamide-D-ribonucleotide:diphosphate phospho-alpha-D-ribosyltransferase, EC 2.4.2.12
   PRPP + Nicotinamide => PPi + Nicotinamide ribonucleotide  (cytosol)
   KEGG R01271

11. ATP:nicotinamide-nucleotide adenylyltransferase, EC 2.7.7.1, 2.7.7.18
   ATP + Nicotinamide ribonucleotide <=> NAD + PPi  (cytosol)
   Genes: MCON_RS10180
   KEGG R00137

Genes: nadA, MCON_RS08020, MCON_RS05025, nadC, MCON_RS07580, MCON_RS10180, MCON_RS08895

Subsystem: Nicotinate and nicotinamide metabolism